MapMan bin: Nutrient uptake > phosphorus assimilation > phosphate homeostasis
Species: Anthoceros agrestis
Database: MapMan bin assignment (PLAZA 5.0)
Identifier: 25.3.3
Parent bin: Nutrient uptake > phosphorus assimilation
Child terms with annotated genes: Nutrient uptake > phosphorus assimilation > phosphate homeostasis > E2 ubiquitin-conjugating protein (PHO2) (2); Nutrient uptake > phosphorus assimilation > phosphate homeostasis > E3 ubiquitin ligase (NLA) (2)

Nutrient uptake > phosphorus assimilation > phosphate homeostasis > E2 ubiquitin-conjugating protein (PHO2) (2):
- AagrBONN_evm.TU.Sc2ySwM_117.3133
- AagrBONN_evm.TU.Sc2ySwM_368.2657

Nutrient uptake > phosphorus assimilation > phosphate homeostasis > E3 ubiquitin ligase (NLA) (2):
AagrBONN_evm.TU.Sc2ySwM_344.3854, AagrBONN_evm.TU.Sc2ySwM_344.3853
